L-lysine biosynthesis via DAP pathway in [Clostridium] ultunense Esp

Class: Amino-acid biosynthesis. Proteins placed by automatic annotation (unreviewed entries).

Sub-pathway: (S)-tetrahydrodipicolinate from L-aspartate
Step 1 of 4: aspartate kinase (EC 2.7.2.4). Genes: CUESP1_2403 (M1ZF50), CUESP1_2783 (A0A1M4PRI6)
  L-aspartate + ATP = 4-phospho-L-aspartate + ADP [RHEA:23776]
Step 2 of 4: aspartate-semialdehyde dehydrogenase (EC 1.2.1.11). Genes: asd (CUESP1_2784, M1Z7G0), asd (CUESP1_2404, M1ZEL6)
  L-aspartate 4-semialdehyde + phosphate + NADP(+) = 4-phospho-L-aspartate + NADPH + H(+) [RHEA:24284]
Step 3 of 4: 4-hydroxy-tetrahydrodipicolinate synthase (EC 4.3.3.7). Genes: dapA (CUESP1_2785, M1YSY1), CUESP1_2537 (M1Z689)
  L-aspartate 4-semialdehyde + pyruvate = (2S,4S)-4-hydroxy-2,3,4,5-tetrahydrodipicolinate + H2O + H(+) [RHEA:34171]

Sub-pathway: LL-2,6-diaminopimelate from (S)-tetrahydrodipicolinate (succinylase route)
Step 3 of 3: succinyl-diaminopimelate desuccinylase (EC 3.5.1.18). Genes: CUESP1_1215 (M1ZA36), CUESP1_2460 (A0A1M4PQN9)
  N-succinyl-(2S,6S)-2,6-diaminopimelate + H2O = (2S,6S)-2,6-diaminopimelate + succinate [RHEA:22608]

Sub-pathway: DL-2,6-diaminopimelate from LL-2,6-diaminopimelate
Step 1 of 1: diaminopimelate epimerase (EC 5.1.1.7). Genes: dapF (CUESP1_2438, M1ZMA2)
  (2S,6S)-2,6-diaminopimelate = meso-2,6-diaminopimelate [RHEA:15393]

Sub-pathway: L-lysine from DL-2,6-diaminopimelate
Step 1 of 1: diaminopimelate decarboxylase (EC 4.1.1.20). Genes: lysA (CUESP1_2437, M1ZJ82)
  meso-2,6-diaminopimelate + H(+) = L-lysine + CO2 [RHEA:15101]
